Pathway: Vitamin B6 metabolism - Agrococcus phoenicis
KEGG pathway aphn00750
Organism: Agrococcus phoenicis (Prokaryotes > Bacteria > Actinomycetota > Agrococcus)
Genes are placed on KEGG's reference pathway by orthology. The organism may not use every step.
Only part of this genome's gene assignments is listed here.
Class: Metabolism > Metabolism of cofactors and vitamins

Reactions:
* D-Ribose 5-phosphate + D-Glyceraldehyde 3-phosphate + L-Glutamine => Pyridoxal phosphate. D-Ribose 5-phosphate + D-Glyceraldehyde 3-phosphate + L-Glutamine <=> Pyridoxal phosphate + L-Glutamate + 3 H2O + Orthophosphate (R10089, EC 4.3.3.6). Catalysed by pyridoxal 5'-phosphate synthase pdxS subunit: pdxS (AA0Z99_04430).
